A KEGG organism pathway
Organism: Vreelandella titanicae (Prokaryotes > Bacteria > other Gammaproteobacteria > Vreelandella)
Projected from a reference pathway through KEGG orthologs, so not all of it need apply to this organism.
Only part of this genome's gene assignments is listed here.

Reactions:
- 1-Acyl-sn-glycerol 3-phosphate => Phosphatidate. Phosphatidate + CoA <=> 1-Acyl-sn-glycerol 3-phosphate + Acyl-CoA (R02241, EC 2.3.1.51). Catalysed by 1-acyl-sn-glycerol-3-phosphate acyltransferase: HZS52_01700, HZS52_03655.
- Glycerol => sn-Glycerol 3-phosphate. ATP + Glycerol <=> ADP + sn-Glycerol 3-phosphate (R00847, EC 2.7.1.30). Catalysed by glycerol kinase: glpK (HZS52_18270).
- Acyl phosphate + sn-Glycerol 3-phosphate => 1-Acyl-sn-glycerol 3-phosphate. Acyl phosphate + sn-Glycerol 3-phosphate <=> 1-Acyl-sn-glycerol 3-phosphate + Orthophosphate (R12241, EC 2.3.1.275). Catalysed by acyl phosphate:glycerol-3-phosphate acyltransferase: plsY (HZS52_11250).
- 1,2-Diacyl-sn-glycerol => Phosphatidate. ATP + 1,2-Diacyl-sn-glycerol <=> ADP + Phosphatidate (R02240, EC 2.7.1.107). Catalysed by diacylglycerol kinase (ATP): HZS52_10040, HZS52_11285.
- 1,2-Diacyl-sn-glycerol => 1,2-Diacyl-3-alpha-D-glucosyl-sn-glycerol. UDP-glucose + 1,2-Diacyl-sn-glycerol <=> UDP + 1,2-Diacyl-3-alpha-D-glucosyl-sn-glycerol (R10850, EC 2.4.1.337). Catalysed by 1,2-diacylglycerol 3-alpha-glucosyltransferase: HZS52_00715, HZS52_12990.
- D-Glyceraldehyde <=> D-Glycerate. D-Glyceraldehyde + NAD+ + H2O <=> D-Glycerate + NADH + H+ (R01752, EC 1.2.1.3). Catalysed by aldehyde dehydrogenase (NAD+): HZS52_07955, HZS52_17900.
- D-Glycerate => 2-Phospho-D-glycerate. D-Glycerate + ATP <=> 2-Phospho-D-glycerate + ADP (R08572, EC 2.7.1.165). Catalysed by glycerate 2-kinase: HZS52_09940.
- Glycerol <=> D-Glyceraldehyde. Glycerol + NADP+ <=> D-Glyceraldehyde + NADPH + H+ (R01041, EC 1.1.1.2). Catalysed by alcohol dehydrogenase (NADP+): HZS52_12210.
- Acyl-[acyl-carrier protein] => Acyl phosphate. Acyl-[acyl-carrier protein] + Orthophosphate <=> Acyl phosphate + Acyl-carrier protein (R12240, EC 2.3.1.274). Catalysed by phosphate acyltransferase: plsX (HZS52_18990).

Name of this pathway: Glycerolipid metabolism - Vreelandella titanicae
KEGG pathway htt00561
Class: Metabolism > Lipid metabolism
